Peptidoglycan biosynthesis in endosymbiont of Riftia pachyptila (vent Ph05)

Class: Cell wall biogenesis. Proteins placed by automatic annotation (unreviewed entries).

Member: D-alanine--D-alanine ligase (EC 6.3.2.4). Genes: ddl (Rifp1Sym_bc00140, G2DCJ8)
  2 D-alanine + ATP = D-alanyl-D-alanine + ADP + phosphate + H(+) [RHEA:11224]
Member: UDP-N-acetylmuramate dehydrogenase (EC 1.3.1.98). Genes: murB (Rifp1Sym_bc00150, G2DCJ9)
  UDP-N-acetyl-alpha-D-muramate + NADP(+) = UDP-N-acetyl-3-O-(1-carboxyvinyl)-alpha-D-glucosamine + NADPH + H(+) [RHEA:12248]
Member: glutamate racemase (EC 5.1.1.3). Genes: murI (Rifp1Sym_eo00020, G2DHA0)
  L-glutamate = D-glutamate [RHEA:12813]
Member: UDP-N-acetylmuramoyl-L-alanine--D-glutamate ligase (EC 6.3.2.9). Genes: murD (Rifp1Sym_bc00190, G2DCK3)
  UDP-N-acetyl-alpha-D-muramoyl-L-alanine + D-glutamate + ATP = UDP-N-acetyl-alpha-D-muramoyl-L-alanyl-D-glutamate + ADP + phosphate + H(+) [RHEA:16429]
Member: UDP-N-acetylglucosamine 1-carboxyvinyltransferase (EC 2.5.1.7). Genes: murA (Rifp1Sym_br00170, G2DDU7)
  phosphoenolpyruvate + UDP-N-acetyl-alpha-D-glucosamine = UDP-N-acetyl-3-O-(1-carboxyvinyl)-alpha-D-glucosamine + phosphate [RHEA:18681]
Member: UDP-N-acetylmuramate--L-alanine ligase (EC 6.3.2.8). Genes: murC (Rifp1Sym_bc00160, G2DCK0)
  UDP-N-acetyl-alpha-D-muramate + L-alanine + ATP = UDP-N-acetyl-alpha-D-muramoyl-L-alanine + ADP + phosphate + H(+) [RHEA:23372]
Member: UDP-N-acetylmuramoyl-L-alanyl-D-glutamate--2,6-diaminopimelate ligase (EC 6.3.2.13). Genes: murE (Rifp1Sym_bc00220, G2DCK6)
  UDP-N-acetyl-alpha-D-muramoyl-L-alanyl-D-glutamate + meso-2,6-diaminopimelate + ATP = UDP-N-acetyl-alpha-D-muramoyl-L-alanyl-gamma-D-glutamyl-meso-2,6-diaminopimelate + ADP + phosphate + H(+) [RHEA:23676]
Member: peptidoglycan glycosyltransferase (EC 2.4.99.28). Genes: mrcA (Rifp1Sym_aa00500, G2D925), ftsW (Rifp1Sym_bc00180, G2DCK2), rodA (Rifp1Sym_bv00110, G2DE40)
  [GlcNAc-(1->4)-Mur2Ac(oyl-L-Ala-gamma-D-Glu-L-Lys-D-Ala-D-Ala)](n)-di-trans,octa-cis-undecaprenyl diphosphate + beta-D-GlcNAc-(1->4)-Mur2Ac(oyl-L-Ala-gamma-D-Glu-L-Lys-D-Ala-D-Ala)-di-trans,octa-cis-undecaprenyl diphosphate = [GlcNAc-(1->4)-Mur2Ac(oyl-L-Ala-gamma-D-Glu-L-Lys-D-Ala-D-Ala)](n+1)-di-trans,octa-cis-undecaprenyl diphosphate + di-trans,octa-cis-undecaprenyl diphosphate + H(+) [RHEA:23708]
Member: UDP-N-acetylmuramoyl-tripeptide--D-alanyl-D-alanine ligase (EC 6.3.2.10). Genes: murF (Rifp1Sym_bc00210, G2DCK5)
  D-alanyl-D-alanine + UDP-N-acetyl-alpha-D-muramoyl-L-alanyl-gamma-D-glutamyl-meso-2,6-diaminopimelate + ATP = UDP-N-acetyl-alpha-D-muramoyl-L-alanyl-gamma-D-glutamyl-meso-2,6-diaminopimeloyl-D-alanyl-D-alanine + ADP + phosphate + H(+) [RHEA:28374]
Member: phospho-N-acetylmuramoyl-pentapeptide-transferase (EC 2.7.8.13). Genes: mraY (Rifp1Sym_bc00200, G2DCK4)
  UDP-N-acetyl-alpha-D-muramoyl-L-alanyl-gamma-D-glutamyl-meso-2,6-diaminopimeloyl-D-alanyl-D-alanine + di-trans,octa-cis-undecaprenyl phosphate = di-trans,octa-cis-undecaprenyl diphospho-N-acetyl-alpha-D-muramoyl-L-alanyl-D-glutamyl-meso-2,6-diaminopimeloyl-D-alanyl-D-alanine + UMP [RHEA:28386]
Member: undecaprenyldiphospho-muramoylpentapeptide beta-N-acetylglucosaminyltransferase (EC 2.4.1.227). Genes: murG (Rifp1Sym_bc00170, G2DCK1)
  di-trans,octa-cis-undecaprenyl diphospho-N-acetyl-alpha-D-muramoyl-L-alanyl-D-glutamyl-meso-2,6-diaminopimeloyl-D-alanyl-D-alanine + UDP-N-acetyl-alpha-D-glucosamine = di-trans,octa-cis-undecaprenyl diphospho-[N-acetyl-alpha-D-glucosaminyl-(1->4)]-N-acetyl-alpha-D-muramoyl-L-alanyl-D-glutamyl-meso-2,6-diaminopimeloyl-D-alanyl-D-alanine + UDP + H(+) [RHEA:31227]
Other members. Genes: murJ (Rifp1Sym_ab00110, G2D972), Rifp1Sym_ab00500 (G2D9B1), Rifp1Sym_ai00480 (G2DAE1), Rifp1Sym_bb00300 (G2DCH8), ftsI (Rifp1Sym_bc00240, G2DCK8), dacC (Rifp1Sym_bv00080, G2DE37), Rifp1Sym_ey00010 (G2DHG3), pbpC (Rifp1Sym_fl00030, G2DHN3)
